Mammaliicoccus lentus H29

Carbohydrate-active enzymes of this genome, by CAZy family (locus or protein name [GenBank protein]).
Taxonomy ID: 42858
Lineage: cellular organisms; Bacteria; Bacillati; Bacillota; Bacilli; Caryophanales; Staphylococcaceae; Mammaliicoccus
Glycoside Hydrolases (GH) in 26 proteins; GlycosylTransferases (GT) in 26 proteins; Carbohydrate Esterases (CE) in 1 proteins; Carbohydrate-Binding Modules (CBM) in 7 proteins

GH1
  H3V22_10730 [QMU10052.1]
  H3V22_10955 [QMU10092.1]
  H3V22_11725 [QMU10236.1]
  H3V22_07425 [QMU09474.1]
  H3V22_08275 (LacG) [QMU09623.1]
  H3V22_10950 (AscB) [QMU10091.1]
GH4
  H3V22_11690 [QMU10229.1]
  H3V22_07505 [QMU09487.1]
  H3V22_10790 [QMU10064.1]
  H3V22_07725 [QMU09522.1]
GH13
  H3V22_09785 (TreC) [QMU09896.1]
  H3V22_05820 [QMU11705.1]
GH32
  H3V22_05165 [QMU11586.1]
  H3V22_07755 [QMU09527.1]
GH35
  H3V22_10880 [QMU10080.1]
GH43
  H3V22_07200 [QMU11960.1]
GH73
  H3V22_03965 [QMU11392.1]
  H3V22_14040 [QMU12121.1]
  H3V22_13545 [QMU10569.1]
  H3V22_06420 [QMU11820.1]
GH120
  H3V22_08525 [QMU09670.1]
GH170
  H3V22_07140 [QMU11950.1]
  H3V22_06545 [QMU11845.1]
GHnc
  H3V22_07530 [QMU09490.1]
  H3V22_11030 [QMU10107.1]
  H3V22_13185 [QMU10502.1]
GT2
  H3V22_11315 [QMU10159.1]
  H3V22_13655 [QMU10591.1]
  H3V22_00655 [QMU10775.1]
  H3V22_08600 [QMU09684.1]
  H3V22_13605 [QMU10581.1]
  H3V22_00815 [QMU10806.1]
  H3V22_11335 [QMU10162.1]
GT4
  H3V22_13675 [QMU10595.1]
  H3V22_13630 [QMU10586.1]
  H3V22_14345 (fragment) [QMU12144.1]
  H3V22_11320 [QMU10160.1]
  H3V22_11275 (fragment) [QMU12065.1]
  H3V22_11340 [QMU10163.1]
  H3V22_13665 [QMU10593.1]
  H3V22_09120 [QMU09776.1]
  H3V22_02265 (BshA) [QMU11069.1]
  H3V22_01140 [QMU10867.1]
GT26
  H3V22_13565 [QMU10573.1]
GT28
  H3V22_02070 [QMU11032.1]
  H3V22_13380 [QMU10540.1]
GT51
  H3V22_02225 [QMU11061.1]
  H3V22_03720 [QMU11343.1]
  H3V22_04625 [QMU11483.1]
GT119
  H3V22_05385 [QMU11624.1]
  H3V22_00020 [QMU10657.1]
  H3V22_00455 [QMU10739.1]
CE9
  H3V22_04345 (NagA) [QMU11455.1]
CBM50
  H3V22_02395 [QMU11093.1]
  H3V22_12895 [QMU10447.1]
  H3V22_12650 [QMU10403.1]
CBM50+CBM50
  H3V22_05430 [QMU11633.1]
  H3V22_12420 [QMU10363.1]
  H3V22_06625 [QMU11861.1]
CBM50+CBM50+CBM50
  H3V22_05780 [QMU11697.1]